beta-Alanine metabolism - Azotobacter chroococcum
KEGG pathway acx00410
Organism: Azotobacter chroococcum (Prokaryotes > Bacteria > other Gammaproteobacteria > Azotobacter)
Derived from the reference map by orthology, which does not show that the pathway is active here.
Class: Metabolism > Metabolism of other amino acids

## Reactions
Propenoyl-CoA <=> 3-Hydroxypropionyl-CoA. 3-Hydroxypropionyl-CoA <=> Propenoyl-CoA + H2O (R03045, EC 4.2.1.17). Catalysed by enoyl-CoA hydratase: Achr_20990, Achr_31480; 3-hydroxyacyl-CoA dehydrogenase / enoyl-CoA hydratase / 3-hydroxybutyryl-CoA epimerase / enoyl-CoA isomerase: Achr_26410, fadB (Achr_28400).
3-Oxopropanoate => Acetyl-CoA. 3-Oxopropanoate + CoA + NAD+ <=> Acetyl-CoA + CO2 + NADH + H+ (R00705, EC 1.2.1.18, 1.2.1.27). Catalysed by malonate-semialdehyde dehydrogenase (acetylating) / methylmalonate-semialdehyde dehydrogenase: Achr_31470, Achr_24260.
3-Oxopropanoate => Acetyl-CoA. 3-Oxopropanoate + CoA + NADP+ <=> Acetyl-CoA + CO2 + NADPH + H+ (R00706, EC 1.2.1.18). Catalysed by malonate-semialdehyde dehydrogenase (acetylating) / methylmalonate-semialdehyde dehydrogenase: Achr_31470, Achr_24260.
3-Oxopropanoate <=> beta-Alanine. L-Alanine + 3-Oxopropanoate <=> Pyruvate + beta-Alanine (R00907, EC 2.6.1.18). Catalysed by beta-alanine--pyruvate transaminase: Achr_23770.
beta-Alanine => Pantothenate. ATP + (R)-Pantoate + beta-Alanine <=> AMP + Diphosphate + Pantothenate (R02473, EC 6.3.2.1). Catalysed by pantoate--beta-alanine ligase: panC (Achr_7940).
L-Aspartate => beta-Alanine. L-Aspartate <=> beta-Alanine + CO2 (R00489, EC 4.1.1.11). Catalysed by aspartate 1-decarboxylase: panD (Achr_7930).
